Purine metabolism - Paludisphaera borealis
KEGG pathway pbor00230
Organism: Paludisphaera borealis (Prokaryotes > Bacteria > Planctomycetota > Paludisphaera)
Derived from the reference map by orthology, which does not show that the pathway is active here.
Class: Metabolism > Nucleotide metabolism

De novo purine biosynthesis, PRPP + glutamine => IMP (module M00048, complete in this genome)
(1) 5-Phospho-alpha-D-ribose 1-diphosphate + L-Glutamine => 5-Phosphoribosylamine. 5-Phosphoribosylamine + Diphosphate + L-Glutamate <=> L-Glutamine + 5-Phospho-alpha-D-ribose 1-diphosphate + H2O (R01072, EC 2.4.2.14). Catalysed by amidophosphoribosyltransferase: purF (BSF38_01219).
(2) 5-Phosphoribosylamine => 5'-Phosphoribosylglycinamide. ATP + 5-Phosphoribosylamine + Glycine <=> ADP + Orthophosphate + 5'-Phosphoribosylglycinamide (R04144, EC 6.3.4.13). Catalysed by phosphoribosylamine---glycine ligase: purD (BSF38_04756).
(3) 5'-Phosphoribosylglycinamide => 5'-Phosphoribosyl-N-formylglycinamide. 10-Formyltetrahydrofolate + 5'-Phosphoribosylglycinamide <=> Tetrahydrofolate + 5'-Phosphoribosyl-N-formylglycinamide (R04325, EC 2.1.2.2). Catalysed by phosphoribosylglycinamide formyltransferase 1: purN (BSF38_02741).
(4) 5'-Phosphoribosyl-N-formylglycinamide => 2-(Formamido)-N1-(5'-phosphoribosyl)acetamidine. ATP + 5'-Phosphoribosyl-N-formylglycinamide + L-Glutamine + H2O <=> ADP + Orthophosphate + 2-(Formamido)-N1-(5'-phosphoribosyl)acetamidine + L-Glutamate (R04463, EC 6.3.5.3). Catalysed by phosphoribosylformylglycinamidine synthase subunit PurQ / glutaminase: purL_2 (BSF38_05668); phosphoribosylformylglycinamidine synthase subunit PurSL: purL_1 (BSF38_05666).
(5) 2-(Formamido)-N1-(5'-phosphoribosyl)acetamidine => Aminoimidazole ribotide. ATP + 2-(Formamido)-N1-(5'-phosphoribosyl)acetamidine <=> ADP + Orthophosphate + Aminoimidazole ribotide (R04208, EC 6.3.3.1). Catalysed by phosphoribosylformylglycinamidine cyclo-ligase: purM (BSF38_04411).
(6) Aminoimidazole ribotide => 5-Carboxyamino-1-(5-phospho-D-ribosyl)imidazole. ATP + Aminoimidazole ribotide + HCO3- <=> ADP + Orthophosphate + 5-Carboxyamino-1-(5-phospho-D-ribosyl)imidazole (R07404, EC 6.3.4.18). Catalysed by 5-(carboxyamino)imidazole ribonucleotide synthase: purK (BSF38_05305).
(7) 5-Carboxyamino-1-(5-phospho-D-ribosyl)imidazole <=> 1-(5-Phospho-D-ribosyl)-5-amino-4-imidazolecarboxylate (R07405, EC 5.4.99.18). Catalysed by 5-(carboxyamino)imidazole ribonucleotide mutase: purE_2 (BSF38_05304).
(8) 1-(5-Phospho-D-ribosyl)-5-amino-4-imidazolecarboxylate <=> 1-(5'-Phosphoribosyl)-5-amino-4-(N-succinocarboxamide)-imidazole. ATP + 1-(5-Phospho-D-ribosyl)-5-amino-4-imidazolecarboxylate + L-Aspartate <=> ADP + Orthophosphate + 1-(5'-Phosphoribosyl)-5-amino-4-(N-succinocarboxamide)-imidazole (R04591, EC 6.3.2.6). Catalysed by phosphoribosylaminoimidazole-succinocarboxamide synthase: purC (BSF38_04274).
(9) 1-(5'-Phosphoribosyl)-5-amino-4-(N-succinocarboxamide)-imidazole <=> 1-(5'-Phosphoribosyl)-5-amino-4-imidazolecarboxamide. 1-(5'-Phosphoribosyl)-5-amino-4-(N-succinocarboxamide)-imidazole <=> Fumarate + 1-(5'-Phosphoribosyl)-5-amino-4-imidazolecarboxamide (R04559, EC 4.3.2.2). Catalysed by adenylosuccinate lyase: purB (BSF38_04014).
(10) 1-(5'-Phosphoribosyl)-5-amino-4-imidazolecarboxamide => 1-(5'-Phosphoribosyl)-5-formamido-4-imidazolecarboxamide. 10-Formyltetrahydrofolate + 1-(5'-Phosphoribosyl)-5-amino-4-imidazolecarboxamide <=> Tetrahydrofolate + 1-(5'-Phosphoribosyl)-5-formamido-4-imidazolecarboxamide (R04560, EC 2.1.2.3). Catalysed by phosphoribosylaminoimidazolecarboxamide formyltransferase / IMP cyclohydrolase: purH (BSF38_01465).
(11) 1-(5'-Phosphoribosyl)-5-formamido-4-imidazolecarboxamide <=> IMP. IMP + H2O <=> 1-(5'-Phosphoribosyl)-5-formamido-4-imidazolecarboxamide (R01127, EC 3.5.4.10). Catalysed by phosphoribosylaminoimidazolecarboxamide formyltransferase / IMP cyclohydrolase: purH.

Guanine ribonucleotide biosynthesis, IMP => GDP,GTP (module M00050, complete in this genome)
(1) IMP => Xanthosine 5'-phosphate. IMP + NAD+ + H2O <=> Xanthosine 5'-phosphate + NADH + H+ (R01130, EC 1.1.1.205). Catalysed by IMP dehydrogenase: guaB (BSF38_03405).
(2) Xanthosine 5'-phosphate => GMP. ATP + Xanthosine 5'-phosphate + Ammonia <=> AMP + Diphosphate + GMP (R01230, EC 6.3.5.2). Catalysed by GMP synthase (glutamine-hydrolysing): guaA (BSF38_04332). Alternatively: ATP + Xanthosine 5'-phosphate + L-Glutamine + H2O <=> AMP + Diphosphate + GMP + L-Glutamate (R01231, EC 6.3.5.2). Catalysed by GMP synthase (glutamine-hydrolysing): guaA.
(3) GMP <=> GDP. ATP + GMP <=> ADP + GDP (R00332, EC 2.7.4.8). Catalysed by guanylate kinase: gmk (BSF38_04188).
(4) GDP <=> GTP. ATP + GDP <=> ADP + GTP (R00330, EC 2.7.4.6). Catalysed by nucleoside-diphosphate kinase: ndkA (BSF38_00433).

Adenine ribonucleotide biosynthesis, IMP => ADP,ATP (module M00049, complete in this genome)
(1) IMP => N6-(1,2-Dicarboxyethyl)-AMP. GTP + IMP + L-Aspartate <=> GDP + Orthophosphate + N6-(1,2-Dicarboxyethyl)-AMP (R01135, EC 6.3.4.4). Catalysed by adenylosuccinate synthase: purA (BSF38_01500).
(2) N6-(1,2-Dicarboxyethyl)-AMP => AMP. N6-(1,2-Dicarboxyethyl)-AMP <=> Fumarate + AMP (R01083, EC 4.3.2.2). Catalysed by adenylosuccinate lyase: purB.
(3) AMP <=> ADP. ATP + AMP <=> 2 ADP (R00127, EC 2.7.4.3). Catalysed by adenylate kinase: adk (BSF38_04182).
(4) ADP <=> ATP. ATP + NDP <=> ADP + Nucleoside triphosphate (R00331, EC 2.7.4.6). Catalysed by nucleoside-diphosphate kinase: ndkA.

Deoxyribonucleotide biosynthesis, ADP/GDP/CDP/UDP => dATP/dGTP/dCTP/dUTP (module M00053, complete in this genome)
(1) ADP => dADP. dADP + Thioredoxin disulfide + H2O <=> Thioredoxin + ADP (R02017, EC 1.17.4.1). Catalysed by ribonucleoside-diphosphate reductase alpha chain: nrdJ (BSF38_03808), nrdZ (BSF38_04953), nrdA (BSF38_04954); ribonucleoside-diphosphate reductase beta chain: nrdB (BSF38_04952).
(2) dADP <=> dATP. ATP + dADP <=> ADP + dATP (R01137, EC 2.7.4.6). Catalysed by nucleoside-diphosphate kinase: ndkA.
(3) New starting compound: GDP => dGDP. dGDP + Thioredoxin disulfide + H2O <=> GDP + Thioredoxin (R02019, EC 1.17.4.1). Catalysed by ribonucleoside-diphosphate reductase alpha chain: nrdJ, nrdZ, nrdA; ribonucleoside-diphosphate reductase beta chain: nrdB.
(4) dGDP <=> dGTP. ATP + dGDP <=> ADP + dGTP (R01857, EC 2.7.4.6). Catalysed by nucleoside-diphosphate kinase: ndkA.
(5) New starting compound: CDP => dCDP. dCDP + Thioredoxin disulfide + H2O <=> Thioredoxin + CDP (R02024, EC 1.17.4.1). Catalysed by ribonucleoside-diphosphate reductase alpha chain: nrdJ, nrdZ, nrdA; ribonucleoside-diphosphate reductase beta chain: nrdB.
(6) dCDP => dCTP. ATP + dCDP <=> ADP + dCTP (R02326, EC 2.7.4.6). Catalysed by nucleoside-diphosphate kinase: ndkA.
(7) New starting compound: UDP => dUDP. dUDP + Thioredoxin disulfide + H2O <=> Thioredoxin + UDP (R02018, EC 1.17.4.1). Catalysed by ribonucleoside-diphosphate reductase alpha chain: nrdJ, nrdZ, nrdA; ribonucleoside-diphosphate reductase beta chain: nrdB.
(8) dUDP => dUTP. ATP + dUDP <=> ADP + dUTP (R02331, EC 2.7.4.6). Catalysed by nucleoside-diphosphate kinase: ndkA.

Guanine ribonucleotide degradation, GMP => Urate (module M00959, complete in this genome)
(1) GMP => Guanosine. GMP + H2O <=> Guanosine + Orthophosphate (R01227, EC 3.1.3.5). Catalysed by 5'-nucleotidase: nagD (BSF38_00502); 5'/3'-nucleotidase: surE_1 (BSF38_03329), surE_2 (BSF38_05219).
(2) Guanosine <=> Guanine. Guanosine + Orthophosphate <=> Guanine + alpha-D-Ribose 1-phosphate (R02147, EC 2.4.2.1). Catalysed by purine-nucleoside phosphorylase: punA_2 (BSF38_04455), punA_1 (BSF38_02738).
(3) Guanine => Xanthine. Guanine + H2O <=> Xanthine + Ammonia (R01676, EC 3.5.4.3). Catalysed by guanine deaminase: guaD_1 (BSF38_00422), guaD_2 (BSF38_02595).
(4) Xanthine => Urate. Xanthine + NAD+ + H2O <=> Urate + NADH + H+ (R02103, EC 1.17.1.4). Catalysed by xanthine dehydrogenase YagR molybdenum-binding subunit: xdhA_2 (BSF38_01995); xanthine dehydrogenase YagS FAD-binding subunit: hcrB_1 (BSF38_00799), hcrB_2 (BSF38_01994); xanthine dehydrogenase YagT iron-sulfur-binding subunit: cutS (BSF38_00801), yagT (BSF38_01993).

Adenine ribonucleotide degradation, AMP => Urate (module M00958, partly present)
(1) AMP => IMP. Reaction R00181. No gene is listed for this step.
(2) IMP => Inosine. IMP + H2O <=> Inosine + Orthophosphate (R01126, EC 3.1.3.5). Catalysed by 5'-nucleotidase: nagD; 5'/3'-nucleotidase: surE_1, surE_2.
(3) From the substrate of step 1: AMP => Adenosine. AMP + H2O <=> Adenosine + Orthophosphate (R00183, EC 3.1.3.5). Catalysed by 5'-nucleotidase: nagD; 5'/3'-nucleotidase: surE_1, surE_2.
(4) Adenosine => Inosine. Reaction R01560. No gene is listed for this step.
(5) Inosine <=> Hypoxanthine. Inosine + Orthophosphate <=> Hypoxanthine + alpha-D-Ribose 1-phosphate (R01863, EC 2.4.2.1). Catalysed by purine-nucleoside phosphorylase: punA_2, punA_1.
(6) Hypoxanthine => Xanthine. Hypoxanthine + NAD+ + H2O <=> Xanthine + NADH + H+ (R01768, EC 1.17.1.4). Catalysed by xanthine dehydrogenase YagR molybdenum-binding subunit: xdhA_2; xanthine dehydrogenase YagS FAD-binding subunit: hcrB_1, hcrB_2; xanthine dehydrogenase YagT iron-sulfur-binding subunit: cutS, yagT.
(7) Xanthine => Urate. Reaction R02103 (xdhA_2, hcrB_1, hcrB_2, cutS, yagT), as in step 4 of module M00959.

Further reactions
- D-Ribose 5-phosphate => 5-Phospho-alpha-D-ribose 1-diphosphate. ATP + D-Ribose 5-phosphate <=> AMP + 5-Phospho-alpha-D-ribose 1-diphosphate (R01049, EC 2.7.6.1). Catalysed by ribose-phosphate pyrophosphokinase: prs_1 (BSF38_02017), prs_2 (BSF38_04613).
- 1-(5'-Phosphoribosyl)-5-amino-4-imidazolecarboxamide <=> 5-Amino-4-imidazolecarboxyamide. 1-(5'-Phosphoribosyl)-5-amino-4-imidazolecarboxamide + Diphosphate <=> 5-Amino-4-imidazolecarboxyamide + 5-Phospho-alpha-D-ribose 1-diphosphate (R04378, EC 2.4.2.7). Catalysed by adenine phosphoribosyltransferase: apt (BSF38_03936).
- Hypoxanthine => IMP. IMP + Diphosphate <=> Hypoxanthine + 5-Phospho-alpha-D-ribose 1-diphosphate (R01132, EC 2.4.2.8). Catalysed by hypoxanthine phosphoribosyltransferase: hpt (BSF38_02972).
- Adenine <=> Deoxyadenosine. Deoxyadenosine + Orthophosphate <=> Adenine + 2-Deoxy-D-ribose 1-phosphate (R02557, EC 2.4.2.1). Catalysed by purine-nucleoside phosphorylase: punA_2, punA_1.
- dAMP <=> dADP. ATP + dAMP <=> ADP + dADP (R01547, EC 2.7.4.3). Catalysed by adenylate kinase: adk.
- dAMP <=> Deoxyadenosine. dAMP + H2O <=> Deoxyadenosine + Orthophosphate (R02088, EC 3.1.3.5). Catalysed by 5'-nucleotidase: nagD; 5'/3'-nucleotidase: surE_1, surE_2.
- Deoxyinosine <=> Hypoxanthine. Deoxyinosine + Orthophosphate <=> Hypoxanthine + 2-Deoxy-D-ribose 1-phosphate (R02748, EC 2.4.2.1). Catalysed by purine-nucleoside phosphorylase: punA_2, punA_1.
- AMP <=> Adenine. AMP + Diphosphate <=> Adenine + 5-Phospho-alpha-D-ribose 1-diphosphate (R00190, EC 2.4.2.7). Catalysed by adenine phosphoribosyltransferase: apt.
- Adenosine <=> AMP. ATP + Adenosine <=> ADP + AMP (R00185, EC 2.7.1.20). Catalysed by adenosine kinase: adoK (BSF38_04324).
- Adenosine <=> Adenine. Adenosine + Orthophosphate <=> Adenine + alpha-D-Ribose 1-phosphate (R01561, EC 2.4.2.1). Catalysed by purine-nucleoside phosphorylase: punA_2, punA_1.
- Xanthine => Xanthosine 5'-phosphate. Xanthosine 5'-phosphate + Diphosphate <=> Xanthine + 5-Phospho-alpha-D-ribose 1-diphosphate (R02142, EC 2.4.2.8). Catalysed by hypoxanthine phosphoribosyltransferase: hpt.
- Xanthosine 5'-phosphate => Xanthosine. Xanthosine 5'-phosphate + H2O <=> Xanthosine + Orthophosphate (R02719, EC 3.1.3.5). Catalysed by 5'-nucleotidase: nagD; 5'/3'-nucleotidase: surE_1, surE_2.
- Xanthosine <=> Xanthine. Xanthosine + Orthophosphate <=> Xanthine + alpha-D-Ribose 1-phosphate (R02297, EC 2.4.2.1). Catalysed by purine-nucleoside phosphorylase: punA_2, punA_1.
- Urea => HCO3- + Ammonia. Urea + 2 H2O <=> HCO3- + 2 Ammonia (R13420, EC 3.5.1.5). Catalysed by urease subunit alpha: ureC_1 (BSF38_00982); urease subunit beta: ureB_1 (BSF38_00983), ureB_2 (BSF38_02146); urease subunit gamma: ureA2 (BSF38_00984), ureA (BSF38_02145).
- ADP => P1,P4-Bis(5'-adenosyl)tetraphosphate. ADP + ATP <=> Orthophosphate + P1,P4-Bis(5'-adenosyl)tetraphosphate (R00126, EC 2.7.7.53). Catalysed by ATP adenylyltransferase: BSF38_01700.
- P1,P4-Bis(5'-adenosyl)tetraphosphate => ATP. P1,P4-Bis(5'-adenosyl)tetraphosphate + H2O <=> ATP + AMP (R00184, EC 3.6.1.17). Catalysed by bis(5'-nucleosidyl)-tetraphosphatase: mutT4 (BSF38_01662).
- ATP => 3',5'-Cyclic AMP. ATP <=> 3',5'-Cyclic AMP + Diphosphate (R00089, EC 4.6.1.1). Catalysed by adenylate cyclase, class 2: cyaB (BSF38_04085).
- 3',5'-Cyclic AMP => AMP. 3',5'-Cyclic AMP + H2O <=> AMP (R00191, EC 3.1.4.53). Catalysed by 3',5'-cyclic-AMP phosphodiesterase: cpdA_4 (BSF38_04087).
- GMP => IMP. IMP + Ammonia + NADP+ <=> GMP + NADPH + H+ (R01134, EC 1.7.1.7). Catalysed by GMP reductase: guaC (BSF38_00375).
- Guanine => GMP. GMP + Diphosphate <=> Guanine + 5-Phospho-alpha-D-ribose 1-diphosphate (R01229, EC 2.4.2.8). Catalysed by hypoxanthine phosphoribosyltransferase: hpt.
- dGTP => dGMP. dGTP + H2O <=> dGMP + Diphosphate (R01855, EC 3.6.1.-). Catalysed by XTP/dITP diphosphohydrolase: BSF38_04378.
- dGMP <=> Deoxyguanosine. dGMP + H2O <=> Deoxyguanosine + Orthophosphate (R01968, EC 3.1.3.5). Catalysed by 5'-nucleotidase: nagD; 5'/3'-nucleotidase: surE_1, surE_2.
- dGMP <=> dGDP. ATP + dGMP <=> ADP + dGDP (R02090, EC 2.7.4.8). Catalysed by guanylate kinase: gmk.
- N6-Succino-2-amino-2'-deoxyadenylate => dZMP. N6-Succino-2-amino-2'-deoxyadenylate <=> dZMP + Fumarate (R12851, EC 4.3.2.2). Catalysed by adenylosuccinate lyase: purB.
- dZMP => dZDP. dZMP + ATP <=> dZDP + ADP (R12852, EC 2.7.4.8). Catalysed by guanylate kinase: gmk.
- dZDP => dZTP. dZDP + ATP <=> dZTP + ADP (R12853, EC 2.7.4.6). Catalysed by nucleoside-diphosphate kinase: ndkA.
- Deoxyguanosine <=> Guanine. Deoxyguanosine + Orthophosphate <=> Guanine + 2-Deoxy-D-ribose 1-phosphate (R01969, EC 2.4.2.1). Catalysed by purine-nucleoside phosphorylase: punA_2, punA_1.
- GTP => 3',5'-Cyclic GMP. GTP <=> 3',5'-Cyclic GMP + Diphosphate (R00434, EC 4.6.1.1). Catalysed by adenylate cyclase, class 2: cyaB.
- GTP => P1,P4-Bis(5'-guanosyl) tetraphosphate. P1,P4-Bis(5'-guanosyl) tetraphosphate + H2O <=> GTP + GMP (R01232, EC 3.6.1.17). Catalysed by bis(5'-nucleosidyl)-tetraphosphatase: mutT4.
- IDP <=> ITP. ATP + IDP <=> ADP + ITP (R00722, EC 2.7.4.6). Catalysed by nucleoside-diphosphate kinase: ndkA.
- ITP => IMP. ITP + H2O <=> IMP + Diphosphate (R00720, EC 3.6.1.66). Catalysed by XTP/dITP diphosphohydrolase: BSF38_04378.
- ADP-ribose => D-Ribose 5-phosphate. ADP-ribose + H2O <=> AMP + D-Ribose 5-phosphate (R01054, EC 3.6.1.13, 3.6.1.-). Catalysed by ADP-ribose diphosphatase: nudF_1 (BSF38_01166), nudF_3 (BSF38_04578).
- alpha-D-Ribose 1-phosphate <=> D-Ribose 5-phosphate (R01057, EC 5.4.2.2). Catalysed by phosphoglucomutase: pgcA (BSF38_05507).
- P1,P4-Bis(5'-xanthosyl) tetraphosphate => XTP. P1,P4-Bis(5'-xanthosyl) tetraphosphate + H2O <=> XTP + Xanthosine 5'-phosphate (R02805, EC 3.6.1.17). Catalysed by bis(5'-nucleosidyl)-tetraphosphatase: mutT4.
- XTP => Xanthosine 5'-phosphate. XTP + H2O <=> Xanthosine 5'-phosphate + Diphosphate (R02720, EC 3.6.1.66). Catalysed by XTP/dITP diphosphohydrolase: BSF38_04378.
- dIDP <=> dITP. ATP + dIDP <=> ADP + dITP (R03530, EC 2.7.4.6). Catalysed by nucleoside-diphosphate kinase: ndkA.
- dITP => 2'-Deoxyinosine 5'-phosphate. dITP + H2O <=> 2'-Deoxyinosine 5'-phosphate + Diphosphate (R03531, EC 3.6.1.66). Catalysed by XTP/dITP diphosphohydrolase: BSF38_04378.
- 2',3'-Cyclic AMP => 3'-AMP. 2',3'-Cyclic AMP + H2O <=> 3'-AMP (R03537, EC 3.1.4.16). Catalysed by 2',3'-cyclic-nucleotide 2'-phosphodiesterase: BSF38_01242.
- 3'-AMP => Adenosine. 3'-AMP + H2O <=> Adenosine + Orthophosphate (R01562, EC 3.1.3.6). Catalysed by 5'/3'-nucleotidase: surE_1, surE_2.
- 2',3'-Cyclic GMP => Guanosine 3'-phosphate. 2',3'-Cyclic GMP + H2O <=> Guanosine 3'-phosphate (R05135, EC 3.1.4.16). Catalysed by 2',3'-cyclic-nucleotide 2'-phosphodiesterase: BSF38_01242.
- Guanosine 3'-phosphate => Guanosine. Guanosine 3'-phosphate + H2O <=> Guanosine + Orthophosphate (R02148, EC 3.1.3.6). Catalysed by 5'/3'-nucleotidase: surE_1, surE_2.
- Sulfate => Adenylyl sulfate. ATP + Sulfate <=> Diphosphate + Adenylyl sulfate (R00529, EC 2.7.7.4). Catalysed by bifunctional enzyme CysN/CysC: cysNC (BSF38_03480); sulfate adenylyltransferase subunit 2: cysD (BSF38_03481); sulfate adenylyltransferase: sat_cysC (BSF38_05792).
- Adenylyl sulfate => 3'-Phosphoadenylyl sulfate. ATP + Adenylyl sulfate <=> ADP + 3'-Phosphoadenylyl sulfate (R00509, EC 2.7.1.25). Catalysed by bifunctional enzyme CysN/CysC: cysNC.
- Adenylyl sulfate => P1,P4-Bis(5'-adenosyl)tetraphosphate. Adenylyl sulfate + ATP <=> Sulfate + P1,P4-Bis(5'-adenosyl)tetraphosphate (R01618, EC 2.7.7.53). Catalysed by ATP adenylyltransferase: BSF38_01700.

Modules complete in this genome
- De novo purine biosynthesis, PRPP + glutamine => IMP (M00048)
- Adenine ribonucleotide biosynthesis, IMP => ADP,ATP (M00049)
- Guanine ribonucleotide biosynthesis, IMP => GDP,GTP (M00050)
- Deoxyribonucleotide biosynthesis, ADP/GDP/CDP/UDP => dATP/dGTP/dCTP/dUTP (M00053)
- PRPP biosynthesis, ribose-5P => PRPP (M00005)
- Guanine ribonucleotide degradation, GMP => Urate (M00959)
